Amino acid metabolism > amino acid degradation > branched-chain amino acids > isovaleryl-CoA-dehydrogenase (IVDH)
Marchantia polymorpha, MapMan bin assignment (MapMan store resource 538)

Identifier: 4.6.7.3
Parent bin: Amino acid metabolism > amino acid degradation > branched-chain amino acids

Genes assigned to this bin (1):
- mapoly0079s0031
